Protein modification > phosphorylation > protein serine/threonine phosphatase superfamily
Manihot esculenta, MapMan bin assignment (MapMan store resource 540)

Identifier: 18.4.25
Parent bin: Protein modification > phosphorylation
Child terms with annotated genes: Protein modification > phosphorylation > protein serine/threonine phosphatase superfamily > PPP Fe-Zn-dependent phosphatase families (59); Protein modification > phosphorylation > protein serine/threonine phosphatase superfamily > PPM/PP2C Mn/Mg-dependent phosphatase families (90)

Protein modification > phosphorylation > protein serine/threonine phosphatase superfamily > PPP Fe-Zn-dependent phosphatase families (59):
LOC110599796, LOC110600572, LOC110600799, LOC110601481, LOC110601864, LOC110602210, LOC110602828, LOC110603800, LOC110603815, LOC110604558, LOC110604709, LOC110606490, LOC110608963, LOC110609072, LOC110609324, LOC110611345, LOC110611412, LOC110611712, LOC110612018, LOC110612339, LOC110612403, LOC110613048, LOC110613555, LOC110613801, LOC110614578,
LOC110615608, LOC110615806, LOC110615956, LOC110618206, LOC110618777, LOC110619397, LOC110619970, LOC110620019, LOC110620031, LOC110620417, LOC110620842, LOC110621654, LOC110621794, LOC110621962, LOC110622242, LOC110622700, LOC110622849, LOC110622891, LOC110623170, LOC110624486, LOC110624490, LOC110625510, LOC110625727, LOC110626413, LOC110626460,
LOC110628113, LOC110628215, LOC110628240, LOC110629018, LOC110629553, LOC110630356, LOC110631242, manes.02g117100, manes.03g067900

Protein modification > phosphorylation > protein serine/threonine phosphatase superfamily > PPM/PP2C Mn/Mg-dependent phosphatase families (90):
LOC110600298 LOC110601239 LOC110601300 LOC110601675 LOC110601804 LOC110602381 LOC110602534 LOC110603353 LOC110603446 LOC110603705 LOC110603726 LOC110603817 LOC110603876 LOC110605367 LOC110605863 LOC110605986 LOC110606474 LOC110606722 LOC110606765 LOC110606945 LOC110607109 LOC110609096 LOC110609157 LOC110609337 LOC110609418
LOC110609752 LOC110609811 LOC110610370 LOC110610445 LOC110610608 LOC110610668 LOC110611203 LOC110611334 LOC110611506 LOC110611719 LOC110612252 LOC110612404 LOC110612754 LOC110613566 LOC110613721 LOC110613826 LOC110613850 LOC110614471 LOC110615193 LOC110615484 LOC110615987 LOC110616685 LOC110617255 LOC110617682 LOC110618013
LOC110618326 LOC110618625 LOC110619269 LOC110619417 LOC110619498 LOC110619526 LOC110620179 LOC110620545 LOC110620845 LOC110621022 LOC110621188 LOC110621428 LOC110621430 LOC110621872 LOC110622030 LOC110623088 LOC110623220 LOC110623651 LOC110623863 LOC110624293 LOC110624806 LOC110625095 LOC110625187 LOC110626431 LOC110626789
LOC110626964 LOC110627835 LOC110627911 LOC110628057 LOC110628971 LOC110629378 LOC110629985 LOC110630051 LOC110630913 LOC110631124 LOC110631246 manes.11g023300 manes.13g022700 manes.13g068900 manes.s076400
